Phosphatidylcholine biosynthesis in Penicillium steckii

Class: Phospholipid metabolism. Proteins placed by automatic annotation (unreviewed entries).

Member: phosphatidylethanolamine N-methyltransferase (EC 2.1.1.17). Genes: PENSTE_c004G02879 (A0A1V6TPF9)
  a 1,2-diacyl-sn-glycero-3-phosphoethanolamine + S-adenosyl-L-methionine = a 1,2-diacyl-sn-glycero-3-phospho-N-methylethanolamine + S-adenosyl-L-homocysteine + H(+) [RHEA:11164]
Member: phosphatidyl-N-methylethanolamine N-methyltransferase (EC 2.1.1.71). Genes: PENSTE_c021G04457 (A0A1V6STL1)
  a 1,2-diacyl-sn-glycero-3-phospho-N-methylethanolamine + S-adenosyl-L-methionine = a 1,2-diacyl-sn-glycero-3-phospho-N,N-dimethylethanolamine + S-adenosyl-L-homocysteine + H(+) [RHEA:32735]
  a 1,2-diacyl-sn-glycero-3-phospho-N,N-dimethylethanolamine + S-adenosyl-L-methionine = a 1,2-diacyl-sn-glycero-3-phosphocholine + S-adenosyl-L-homocysteine + H(+) [RHEA:32739]
